One subsystem of 1348632.3 (emmamglass/ProbioticsAndWomensHealth), a genome-scale metabolic model of Pseudolactococcus plantarum NBRC 100936: 4 reactions and 4 genes.
The model file names no subsystems; reactions are grouped by the subsystem or pathway that their identifiers have in BiGG, VMH, KEGG or MetaCyc, so a group may be only a fragment of its pathway.
Identifiers like sas:SAS0873 are KEGG genes, often of other species, which seem to stand in for this genome's matching genes.

1. 4-Glutathionyl Cyclophosphamide Hydrolase, EC 2.5.1.18
   Aldophosphamide + GSH <=> 4-Glutathionyl cyclophosphamide + H2O  (cytosol)
   Genes: sas:SAS0873 or lae:LBAT_0105

2. 2-phenyl-1,3-propanediol monocarbamate:NAD+ oxidoreductase, EC 1.1.1.1
   2-Phenyl-1,3-propanediol monocarbamate + NAD <=> 3-Carbamoyl-2-phenylpropionaldehyde + NADH + H+  (cytosol)
   Genes: tma:TM0920 or reh:H16_B1699

3. 4-hydroxy-5-phenyltetrahydro-1,3-oxazin-2-one:NAD+ oxidoreductase, EC 1.1.1.1
   4-Hydroxy-5-phenyltetrahydro-1,3-oxazin-2-one + NAD => 5-Phenyl-1,3-oxazinane-2,4-dione + NADH + H+  (cytosol)
   Genes: tma:TM0920 or reh:H16_B1699

4. alcophosphamide:NAD+ oxidoreductase, EC 1.1.1.1
   NADH + H+ + Aldophosphamide <=> Alcophosphamide + NAD  (cytosol)
   Genes: tma:TM0920 or reh:H16_B1699

Genes: sas:SAS0873, lae:LBAT_0105, tma:TM0920, reh:H16_B1699

Subsystem: Drug metabolism - cytochrome P450